Pathway: Pinene, camphor and geraniol degradation - Rhodoferax lithotrophicus
KEGG pathway rlh00907
Organism: Rhodoferax lithotrophicus (Prokaryotes > Bacteria > Betaproteobacteria > Rhodoferax)
Genes are placed on KEGG's reference pathway by orthology. The organism may not use every step.
Only part of this genome's gene assignments is listed here.
Class: Metabolism > Metabolism of terpenoids and polyketides

[Reactions]
* 3-Hydroxy-3-(4-methylpent-3-en-1-yl)glutaryl-CoA => 7-Methyl-3-oxo-6-octenoyl-CoA. 3-Hydroxy-3-(4-methylpent-3-en-1-yl)glutaryl-CoA <=> 7-Methyl-3-oxo-6-octenoyl-CoA + Acetate (R08090, EC 4.1.3.4). Catalysed by hydroxymethylglutaryl-CoA lyase: MIZ03_0189.
